Pathway: O-Antigen nucleotide sugar biosynthesis - Natronobacterium gregoryi
KEGG pathway nge00541
Organism: Natronobacterium gregoryi (Prokaryotes > Archaea > Methanobacteriota > Natronobacterium)
Projected from a reference pathway through KEGG orthologs, so not all of it need apply to this organism.
Class: Metabolism > Glycan biosynthesis and metabolism

Reactions
- UDP-glucose => UDP-glucuronate. UDP-glucose + H2O + 2 NAD+ <=> UDP-glucuronate + 2 NADH + 2 H+ (R00286, EC 1.1.1.22). Catalysed by UDPglucose 6-dehydrogenase: Natgr_2229.
- D-Glucose 1-phosphate => dTDP-glucose. dTTP + D-Glucose 1-phosphate <=> Diphosphate + dTDP-glucose (R02328, EC 2.7.7.24). Catalysed by glucose-1-phosphate thymidylyltransferase: Natgr_0914, Natgr_2230, Natgr_2894; UDP-N-acetylglucosamine diphosphorylase / glucose-1-phosphate thymidylyltransferase / UDP-N-acetylgalactosamine diphosphorylase / glucosamine-1-phosphate N-acetyltransferase / galactosamine-1-phosphate N-acetyltransferase: Natgr_3335.
- UDP-N-acetyl-alpha-D-glucosamine <=> UDP-N-acetyl-D-mannosamine (R00420, EC 5.1.3.14). Catalysed by UDP-N-acetylglucosamine 2-epimerase (non-hydrolysing): Natgr_0273.
- N-Acetyl-alpha-D-glucosamine 1-phosphate => UDP-N-acetyl-alpha-D-glucosamine. UTP + N-Acetyl-alpha-D-glucosamine 1-phosphate <=> Diphosphate + UDP-N-acetyl-alpha-D-glucosamine (R00416, EC 2.7.7.23). Catalysed by UDP-N-acetylglucosamine diphosphorylase / glucose-1-phosphate thymidylyltransferase / UDP-N-acetylgalactosamine diphosphorylase / glucosamine-1-phosphate N-acetyltransferase / galactosamine-1-phosphate N-acetyltransferase: Natgr_3335.
